# Nucleotide excision repair - Crateriforma spongiae
KEGG pathway cspn03420
Organism: Crateriforma spongiae (Prokaryotes > Bacteria > Planctomycetota > Crateriforma)
Genes are placed on KEGG's reference pathway by orthology. The organism may not use every step.
Only part of this genome's gene assignments is listed here.
Class: Genetic Information Processing > Replication and repair

[Genes]
* ligA (ACLV6H_20235): DNA ligase (NAD+) [K01972; EC 6.5.1.2]
* polA (ACLV6H_15080): DNA polymerase I [K02335; EC 2.7.7.7]
* uvrB (ACLV6H_14715): excinuclease ABC subunit B [K03702]
